# Coenzyme metabolism > chlorophyll metabolism > chlorophyll biosynthesis > Mg-protoporphyrin IX monomethylester cyclase complex > catalytic component CRD1

Organism: Physcomitrium patens
Source: MapMan bin assignment (PLAZA 5.0)

Genes assigned to this bin (2):
- LOC112288601 (magnesium-protoporphyrin IX monomethyl ester [oxidative] cyclase, chloroplastic)
- LOC112284193 (magnesium-protoporphyrin IX monomethyl ester [oxidative] cyclase, chloroplastic)

Identifier: 7.13.1.3.1
Parent bin: Coenzyme metabolism > chlorophyll metabolism > chlorophyll biosynthesis > Mg-protoporphyrin IX monomethylester cyclase complex
